# Benzoate degradation - Pseudarthrobacter phenanthrenivorans
KEGG pathway apn00362
Organism: Pseudarthrobacter phenanthrenivorans (Prokaryotes > Bacteria > Actinomycetota > Pseudarthrobacter)
Genes are placed on KEGG's reference pathway by orthology. The organism may not use every step.
Class: Metabolism > Xenobiotics biodegradation and metabolism

Catechol ortho-cleavage, catechol => 3-oxoadipate (module M00568, partly present)
Step 1: Catechol => cis,cis-Muconate. Catechol + Oxygen <=> cis,cis-Muconate (R00817, EC 1.13.11.1). Catalysed by catechol 1,2-dioxygenase: Asphe3_35170.
Step 2: cis,cis-Muconate <=> (S)-5-Oxo-2,5-dihydrofuran-2-acetate. Reaction R06989. No gene is listed for this step.
Step 3: (S)-5-Oxo-2,5-dihydrofuran-2-acetate <=> 2-Oxo-2,3-dihydrofuran-5-acetate (R06990, EC 5.3.3.4). Catalysed by muconolactone D-isomerase: Asphe3_35110.
Step 4: 2-Oxo-2,3-dihydrofuran-5-acetate => 3-Oxoadipate. 2-Oxo-2,3-dihydrofuran-5-acetate + H2O <=> 3-Oxoadipate (R02991, EC 3.1.1.24). Catalysed by 3-oxoadipate enol-lactonase: Asphe3_38830.

Further reactions
* Cyclohexane-1-carboxylate => trans-4-Hydroxycyclohexanecarboxylate. Cyclohexane-1-carboxylate + 2 Reduced ferredoxin + Oxygen + 2 H+ <=> trans-4-Hydroxycyclohexanecarboxylate + 2 Oxidized ferredoxin + H2O (R13327, EC 1.14.15.40). Catalysed by 3-phenylpropionate/trans-cinnamate dioxygenase ferredoxin reductase component: Asphe3_12600, Asphe3_17600; ferredoxin, 2Fe-2S: Asphe3_17590.
* Catechol => 2-Hydroxymuconate semialdehyde. Catechol + Oxygen <=> 2-Hydroxymuconate semialdehyde (R00816, EC 1.13.11.2). Catalysed by catechol 2,3-dioxygenase: Asphe3_01960, Asphe3_40510; catechol 2,3-dioxygenase: Asphe3_22180, Asphe3_23530.
* 2-Maleylacetate => 3-Oxoadipate. 3-Oxoadipate + NAD+ <=> 2-Maleylacetate + NADH + H+ (R02988, EC 1.3.1.32). Catalysed by maleylacetate reductase: Asphe3_40440.
* 3-Oxoadipate => 3-Oxoadipyl-CoA. Succinyl-CoA + 3-Oxoadipate <=> Succinate + 3-Oxoadipyl-CoA (R02990, EC 2.8.3.6). Catalysed by 3-oxoadipate CoA-transferase, alpha subunit: Asphe3_38800; 3-oxoadipate CoA-transferase, beta subunit: Asphe3_38790.
* 3-Oxoadipyl-CoA => Succinyl-CoA + Acetyl-CoA. Succinyl-CoA + Acetyl-CoA <=> CoA + 3-Oxoadipyl-CoA (R00829, EC 2.3.1.16). Catalysed by acetyl-CoA acyltransferase: Asphe3_16280.
* 2-Maleylacetate => 3-Oxoadipate. 3-Oxoadipate + NADP+ <=> 2-Maleylacetate + NADPH + H+ (R02989, EC 1.3.1.32). Catalysed by maleylacetate reductase: Asphe3_40440.
* 3,4-Dihydroxybenzoate => 3-Carboxy-cis,cis-muconate. 3,4-Dihydroxybenzoate + Oxygen <=> 3-Carboxy-cis,cis-muconate (R01631, EC 1.13.11.3). Catalysed by protocatechuate 3,4-dioxygenase, alpha subunit: Asphe3_38850; protocatechuate 3,4-dioxygenase, beta subunit: Asphe3_38860.
* 3-Carboxy-cis,cis-muconate => 2-Carboxy-2,5-dihydro-5-oxofuran-2-acetate. 2-Carboxy-2,5-dihydro-5-oxofuran-2-acetate <=> 3-Carboxy-cis,cis-muconate (R03307, EC 5.5.1.2). Catalysed by 3-carboxy-cis,cis-muconate cycloisomerase: Asphe3_38840.
* 2-Carboxy-2,5-dihydro-5-oxofuran-2-acetate <=> 2-Oxo-2,3-dihydrofuran-5-acetate. 2-Carboxy-2,5-dihydro-5-oxofuran-2-acetate <=> 2-Oxo-2,3-dihydrofuran-5-acetate + CO2 (R03470, EC 4.1.1.44). Catalysed by 4-carboxymuconolactone decarboxylase: Asphe3_38820.
* Parapyruvate => Pyruvate. Parapyruvate <=> 2 Pyruvate (R00008, EC 4.1.3.17). Catalysed by 4-hydroxy-4-methyl-2-oxoglutarate aldolase: Asphe3_17070, Asphe3_34610, Asphe3_42360.
* 4-Hydroxybenzoate <=> 3,4-Dihydroxybenzoate. 4-Hydroxybenzoate + Oxygen + NADPH + H+ <=> 3,4-Dihydroxybenzoate + NADP+ + H2O (R01298, EC 1.14.13.2). Catalysed by p-hydroxybenzoate 3-monooxygenase: Asphe3_38690.
* 3-Oxopimeloyl-CoA => Glutaryl-CoA. 3-Oxopimeloyl-CoA + CoA <=> Glutaryl-CoA + Acetyl-CoA (R05586, EC 2.3.1.16). Catalysed by acetyl-CoA acyltransferase: Asphe3_16280.
* Glutaryl-CoA => Crotonoyl-CoA. Glutaryl-CoA + Electron-transferring flavoprotein <=> Crotonoyl-CoA + Reduced electron-transferring flavoprotein + CO2 (R02488, EC 1.3.8.6). Catalysed by glutaryl-CoA dehydrogenase: Asphe3_05300, Asphe3_06330, Asphe3_13550, Asphe3_28880.
* Crotonoyl-CoA => (S)-3-Hydroxybutanoyl-CoA. (S)-3-Hydroxybutanoyl-CoA <=> Crotonoyl-CoA + H2O (R03026, EC 4.2.1.17). Catalysed by enoyl-CoA hydratase: Asphe3_05250.
* (S)-3-Hydroxybutanoyl-CoA => Acetoacetyl-CoA. (S)-3-Hydroxybutanoyl-CoA + NADP+ <=> Acetoacetyl-CoA + NADPH + H+ (R01976, EC 1.1.1.157). Catalysed by 3-hydroxybutyryl-CoA dehydrogenase: Asphe3_20040, Asphe3_31880.
* Acetoacetyl-CoA => Acetyl-CoA. 2 Acetyl-CoA <=> CoA + Acetoacetyl-CoA (R00238, EC 2.3.1.16, 2.3.1.9). Catalysed by acetyl-CoA C-acetyltransferase: Asphe3_05390, Asphe3_18290, Asphe3_18660, Asphe3_28310; acetyl-CoA acyltransferase: Asphe3_16280.
* 2-Hydroxy-2-hydropyrone-4,6-dicarboxylate => 2-Pyrone-4,6-dicarboxylate. 2-Hydroxy-2-hydropyrone-4,6-dicarboxylate + NAD+ <=> 2-Pyrone-4,6-dicarboxylate + NADH + H+ (R04278, EC 1.1.1.312). Catalysed by 2-hydroxy-4-carboxymuconate semialdehyde hemiacetal dehydrogenase: Asphe3_42390.
* 2-Pyrone-4,6-dicarboxylate => (1E)-4-Oxobut-1-ene-1,2,4-tricarboxylate. 2-Pyrone-4,6-dicarboxylate + H2O <=> (1E)-4-Oxobut-1-ene-1,2,4-tricarboxylate (R04277, EC 3.1.1.57). Catalysed by 2-pyrone-4,6-dicarboxylate lactonase: Asphe3_42370.
* (1E)-4-Oxobut-1-ene-1,2,4-tricarboxylate => 4-Carboxy-4-hydroxy-2-oxoadipate. 4-Carboxy-4-hydroxy-2-oxoadipate <=> (1E)-4-Oxobut-1-ene-1,2,4-tricarboxylate + H2O (R04478, EC 4.2.1.83). Catalysed by 4-oxalmesaconate hydratase: Asphe3_42350.
* 4-Carboxy-4-hydroxy-2-oxoadipate <=> Oxaloacetate + Pyruvate (R00350, EC 4.1.3.17). Catalysed by 4-hydroxy-4-methyl-2-oxoglutarate aldolase: Asphe3_17070, Asphe3_34610, Asphe3_42360.
* 2-Hydroxy-2-hydropyrone-4,6-dicarboxylate => 2-Pyrone-4,6-dicarboxylate. 2-Hydroxy-2-hydropyrone-4,6-dicarboxylate + NADP+ <=> 2-Pyrone-4,6-dicarboxylate + NADPH + H+ (R04279, EC 1.1.1.312). Catalysed by 2-hydroxy-4-carboxymuconate semialdehyde hemiacetal dehydrogenase: Asphe3_42390.
* 3-Sulfocatechol => 2-Hydroxymuconate. 3-Sulfocatechol + Oxygen + H2O <=> 2-Hydroxymuconate + Sulfite (R07795, EC 1.13.11.2). Catalysed by catechol 2,3-dioxygenase: Asphe3_01960, Asphe3_40510; catechol 2,3-dioxygenase: Asphe3_22180, Asphe3_23530.
* Benzoate => (1R,6S)-1,6-Dihydroxycyclohexa-2,4-diene-1-carboxylate. Benzoate + NADH + H+ + Oxygen <=> (1R,6S)-1,6-Dihydroxycyclohexa-2,4-diene-1-carboxylate + NAD+ (R05621, EC 1.14.12.10). Catalysed by benzoate/toluate 1,2-dioxygenase subunit alpha: Asphe3_35160; benzoate/toluate 1,2-dioxygenase subunit beta: Asphe3_35150.
* (1R,6S)-1,6-Dihydroxycyclohexa-2,4-diene-1-carboxylate => Catechol. (1R,6S)-1,6-Dihydroxycyclohexa-2,4-diene-1-carboxylate + NAD+ <=> Catechol + NADH + CO2 + H+ (R00813, EC 1.3.1.25). Catalysed by dihydroxycyclohexadiene carboxylate dehydrogenase: Asphe3_35130.
* Benzoate => (1R,6S)-1,6-Dihydroxycyclohexa-2,4-diene-1-carboxylate. Benzoate + NADPH + H+ + Oxygen <=> (1R,6S)-1,6-Dihydroxycyclohexa-2,4-diene-1-carboxylate + NADP+ (R05622, EC 1.14.12.10). Catalysed by benzoate/toluate 1,2-dioxygenase subunit alpha: Asphe3_35160; benzoate/toluate 1,2-dioxygenase subunit beta: Asphe3_35150.
